# Biosynthesis of vancomycin group antibiotics - Williamsia herbipolensis
KEGG pathway whr01055
Organism: Williamsia herbipolensis (Prokaryotes > Bacteria > Actinomycetota > Williamsia)
Projected from a reference pathway through KEGG orthologs, so not all of it need apply to this organism.
Class: Metabolism > Metabolism of terpenoids and polyketides

Reactions
* dTDP-glucose => dTDP-4-oxo-6-deoxy-D-glucose. dTDP-glucose <=> dTDP-4-oxo-6-deoxy-D-glucose + H2O (R06513, EC 4.2.1.46). Catalysed by dTDP-glucose 4,6-dehydratase: rfbB (OG579_15825).
* (S)-4-Hydroxymandelate => 4-Hydroxyphenylglyoxylate. (S)-4-Hydroxymandelate + Oxygen <=> 4-Hydroxyphenylglyoxylate + Hydrogen peroxide (R06633, EC 1.1.3.46). Catalysed by 4-hydroxymandelate oxidase: OG579_12455.

Other genes on the map
* OG579_10490: alpha/beta hydrolase [K16434]
